Glycerophospholipid metabolism in Lachnospiraceae nov ERR2221148
Subsystem of AGORA2 Lachnospiraceae nov ERR2221148, a genome-scale metabolic model of Lachnospiraceae nov ERR2221148, version 2.01. It holds 102 reactions and 15 genes.
Reactions are grouped by the subsystem they have in other AGORA2 strains.

1. 14-methyl-hexa-decanoyl-ACP[acyl-carrier-protein] transferase (AIHPDCOATA), EC 2.3.1.180
   14-methyl-hexa-decanoyl-ACP + Coenzyme A <-> acyl carrier protein + fa12coa,Anteiso-C17:0 CoA Anteisoheptadecanoyl-CoA  (cytoplasm)
   Genes: ERR2221148.contigs.RAST.CDS.750

2. 2-methylbutanoyl-CoA[acyl-carrier-protein] transferase (2MBCOATA), EC 2.3.1.180
   2-methylbutanoyl-CoA(4-) + acyl carrier protein <-> 2-methylbutanoyl-ACP,2-methylbutyryl-ACP + Coenzyme A  (cytoplasm)
   Genes: ERR2221148.contigs.RAST.CDS.750

3. 12-methyl-tetra-decanoyl-ACP[acyl-carrier-protein] transferase (AIPDCOATA), EC 2.3.1.180
   12-methyl-tetra-decanoyl-ACP + Coenzyme A <-> acyl carrier protein + fa4coa,Anteiso-C15:0 CoA Anteisopentadecanoyl-CoA  (cytoplasm)
   Genes: ERR2221148.contigs.RAST.CDS.750

4. 2-methylpropionyl-CoA[acyl-carrier-protein] transferase (IBCOATA), EC 2.3.1.180
   acyl carrier protein + isobutyryl-CoA(4-) <-> 2-methylpropionyl-ACP,isobutyryl-ACP + Coenzyme A  (cytoplasm)
   Genes: ERR2221148.contigs.RAST.CDS.750

5. 14-methyl-pentadecanoyl-ACP[acyl-carrier-protein] transferase (IHDCOATA), EC 2.3.1.180
   14-methyl-pentadecanoyl-ACP + Coenzyme A <-> acyl carrier protein + fa6coa,Iso-C16:0 CoA Isohexadecanoyl-CoA  (cytoplasm)
   Genes: ERR2221148.contigs.RAST.CDS.750

6. 15-methyl-hexa-decanoyl-ACP[acyl-carrier-protein] transferase (IHPDCOATA), EC 2.3.1.180
   15-methyl-hexa-decanoyl-ACP + Coenzyme A <-> acyl carrier protein + fa11coa, Iso-C17:0 CoA Isoheptadecanoyl-CoA  (cytoplasm)
   Genes: ERR2221148.contigs.RAST.CDS.750

7. 13-methyl-tetra-decanoyl-ACP[acyl-carrier-protein] transferase (IPDCOATA), EC 2.3.1.180
   13-methyl-tetra-decanoyl-ACP + Coenzyme A <-> acyl carrier protein + fa3coa,Iso-C15:0 CoA Isopentadecanoyl-CoA  (cytoplasm)
   Genes: ERR2221148.contigs.RAST.CDS.750

8. 12-methyl-tridecanoyl-ACP[acyl-carrier-protein] transferase (ITDCOATA), EC 2.3.1.180
   12-methyl-tridecanoyl-ACP + Coenzyme A <-> acyl carrier protein + fa1coa,Iso-C14:0 CoA Isotetradecanoyl-CoA  (cytoplasm)
   Genes: ERR2221148.contigs.RAST.CDS.750

9. 3-methylbutanoyl-CoA[acyl-carrier-protein] transferase (IVCOATA), EC 2.3.1.180
   acyl carrier protein + Isovaleryl-CoA <-> 3-methylbutanoyl-ACP,isovaleryl-ACP + Coenzyme A  (cytoplasm)
   Genes: ERR2221148.contigs.RAST.CDS.750

10. hexadecanoyl-ACP[acyl-carrier-protein] transferase (PMTCOATA), EC 2.3.1.180
   Coenzyme A + Palmitoyl-ACP (n-C16:0ACP) <-> acyl carrier protein + Palmitoyl-CoA (n-C16:0CoA)  (cytoplasm)
   Genes: ERR2221148.contigs.RAST.CDS.750

11. stearyl-ACP[acyl-carrier-protein] transferase (STCOATA), EC 2.3.1.180
   Coenzyme A + Octadecanoyl-ACP (n-C18:0ACP) <-> acyl carrier protein + Stearoyl-CoA (n-C18:0CoA)  (cytoplasm)
   Genes: ERR2221148.contigs.RAST.CDS.750

12. tetradecanoyl-ACP[acyl-carrier-protein] transferase (TDCOATA), EC 2.3.1.180
   Coenzyme A + Myristoyl-ACP (n-C14:0ACP) <-> acyl carrier protein + Tetradecanoyl-CoA (n-C14:0CoA)  (cytoplasm)
   Genes: ERR2221148.contigs.RAST.CDS.750

13. myristoyl-1-acylglycerol-3-phosphate O-acyltransferase (ACOAAGPAT140), EC 2.3.1.51
   1-tetradecanoyl-sn-glycerol 3-phosphate + Tetradecanoyl-CoA (n-C14:0CoA) -> Coenzyme A + 1,2-ditetradecanoyl-sn-glycerol 3-phosphate  (cytoplasm)
   Genes: ERR2221148.contigs.RAST.CDS.1427

14. CDP-diacylglycerol synthetase (n-C14:0) (DASYN140), EC 2.7.7.41
   CTP + proton + 1,2-ditetradecanoyl-sn-glycerol 3-phosphate -> CDP-1,2-ditetradecanoylglycerol + Diphosphate  (cytoplasm)
   Genes: ERR2221148.contigs.RAST.CDS.2090

15. Phosphatidylglycerol synthase (n-C14:0) (PGSA140), EC 2.7.8.5
   CDP-1,2-ditetradecanoylglycerol + Glycerol 3-phosphate -> CMP + proton + Phosphatidylglycerophosphate (ditetradecanoyl, n-C14:0)  (cytoplasm)
   Genes: ERR2221148.contigs.RAST.CDS.255

16. phosphatidylglycerol phosphate phosphatase (n-C14:0) (PGPP140), EC 3.1.3.27
   Water + Phosphatidylglycerophosphate (ditetradecanoyl, n-C14:0) -> Phosphatidylglycerol (ditetradecanoyl, n-C14:0) + hydrogenphosphate  (cytoplasm)
   Genes: ERR2221148.contigs.RAST.CDS.2660

17. myristoyl-cardiolipin synthase (CLPNS140), EC 2.7.8.-
   2 Phosphatidylglycerol (ditetradecanoyl, n-C14:0) <-> cardiolipin (tetratetradecanoyl, n-C14:0) + Glycerol  (cytoplasm)
   Genes: ERR2221148.contigs.RAST.CDS.1272 or ERR2221148.contigs.RAST.CDS.2485

18. palmitoyl-cardiolipin synthase (CLPNS160), EC 2.7.8.-
   2 Phosphatidylglycerol (dihexadecanoyl, n-C16:0) <-> cardiolipin (tetrahexadecanoyl, n-C16:0) + Glycerol  (cytoplasm)
   Genes: ERR2221148.contigs.RAST.CDS.1272 or ERR2221148.contigs.RAST.CDS.2485

19. stearoyl-cardiolipin synthase (CLPNS180), EC 2.7.8.-
   2 Phosphatidylglycerol (dioctadecanoyl, n-C18:0) <-> cardiolipin (tetraoctadecanoyl, n-C18:0) + Glycerol  (cytoplasm)
   Genes: ERR2221148.contigs.RAST.CDS.2485 or ERR2221148.contigs.RAST.CDS.1272

20. anteisopentadecanoyl-cardiolipin synthase (CLPNSAI15), EC 2.7.8.-
   2 Phosphatidylglycerol (12-methyl-tetradecanoyl, anteiso-C15) <-> cardiolipin (12-methyl-tetradecanoyl, anteiso-C15) + Glycerol  (cytoplasm)
   Genes: ERR2221148.contigs.RAST.CDS.1272 or ERR2221148.contigs.RAST.CDS.2485

21. anteisoheptadecanoyl-cardiolipin synthase (CLPNSAI17), EC 2.7.8.-
   2 Phosphatidylglycerol (14-methyl-hexadecanoyl, anteiso-C17) <-> cardiolipin (14-methyl-hexadecanoyl, anteiso-C17) + Glycerol  (cytoplasm)
   Genes: ERR2221148.contigs.RAST.CDS.2485 or ERR2221148.contigs.RAST.CDS.1272

22. isotetradecanoyl-cardiolipin synthase (CLPNSI14), EC 2.7.8.-
   2 Phosphatidylglycerol (12-methyltridecanoyl, iso-C14) <-> cardiolipin (12-methyl-tridecanoyl, iso-C14) + Glycerol  (cytoplasm)
   Genes: ERR2221148.contigs.RAST.CDS.1272 or ERR2221148.contigs.RAST.CDS.2485

23. isopentadecanoyl-cardiolipin synthase (CLPNSI15), EC 2.7.8.-
   2 Phosphatidylglycerol (13-methyltetradecanoyl, iso-C15) <-> cardiolipin (13-methyl-tetradecanoyl, iso-C15) + Glycerol  (cytoplasm)
   Genes: ERR2221148.contigs.RAST.CDS.2485 or ERR2221148.contigs.RAST.CDS.1272

24. isohexadecanoyl-cardiolipin synthase (CLPNSI16), EC 2.7.8.-
   2 Phosphatidylglycerol (14-methylpentadecanoyl, iso-C16) <-> cardiolipin (14-methyl-pentadecanoyl, iso-C16) + Glycerol  (cytoplasm)
   Genes: ERR2221148.contigs.RAST.CDS.1272 or ERR2221148.contigs.RAST.CDS.2485

25. isoheptadecanoyl-cardiolipin synthase (CLPNSI17), EC 2.7.8.-
   2 Phosphatidylglycerol (15-methyl-hexadecanoyl, iso-C17) <-> cardiolipin (15-methyl-hexadecanoyl, iso-C17) + Glycerol  (cytoplasm)
   Genes: ERR2221148.contigs.RAST.CDS.2485 or ERR2221148.contigs.RAST.CDS.1272

26. Glycerol dehydrogenase (GLYCDx), EC 1.1.1.6
   Glycerol + Nicotinamide adenine dinucleotide -> glycerone + proton + Nicotinamide adenine dinucleotide - reduced  (cytoplasm)
   Genes: ERR2221148.contigs.RAST.CDS.953

27. dihydroxyacetone kinase (DHAK), EC 2.7.1.29
   ATP + glycerone -> ADP + Dihydroxyacetone phosphate + proton  (cytoplasm)
   Genes: ERR2221148.contigs.RAST.CDS.1184 or ERR2221148.contigs.RAST.CDS.1185

28. Glycerol-3-Phosphate Dehydrogenase (NAD) (G3PD1), EC 1.1.1.94
   Glycerol 3-phosphate + Nicotinamide adenine dinucleotide <-> Dihydroxyacetone phosphate + proton + Nicotinamide adenine dinucleotide - reduced  (cytoplasm)
   Genes: ERR2221148.contigs.RAST.CDS.1009

29. Glycerol Kinase (GLYK), EC 2.7.1.30
   ATP + Glycerol -> ADP + Glycerol 3-phosphate + proton  (cytoplasm)
   Genes: ERR2221148.contigs.RAST.CDS.551

30. glycerol-3-phosphate acyltransferase (C12:0) (G3PAT120), EC 2.3.1.15
   Dodecanoyl-ACP (n-C12:0ACP) + Glycerol 3-phosphate -> 1-acyl-sn-glycerol 3-phosphate(2-) + acyl carrier protein  (cytoplasm)
   Genes: ERR2221148.contigs.RAST.CDS.875 and ERR2221148.contigs.RAST.CDS.1008

31. 1-tetradecanoyl-sn-glycerol 3-phosphate O-acyltransferase (n-C12:0) (AGPAT120), EC 2.3.1.51
   1-acyl-sn-glycerol 3-phosphate(2-) + Dodecanoyl-ACP (n-C12:0ACP) -> acyl carrier protein + 1,2-didodecanoyl-sn-glycerol 3-phosphate  (cytoplasm)
   Genes: ERR2221148.contigs.RAST.CDS.1427

32. CDP-diacylglycerol synthetase (n-C12:0) (DASYN120), EC 2.7.7.41
   CTP + proton + 1,2-didodecanoyl-sn-glycerol 3-phosphate -> CDP-1,2-didodecanoylglycerol + Diphosphate  (cytoplasm)
   Genes: ERR2221148.contigs.RAST.CDS.2090

33. Phosphatidylglycerol synthase (n-C12:0) (PGSA120), EC 2.7.8.5
   CDP-1,2-didodecanoylglycerol + Glycerol 3-phosphate -> CMP + proton + Phosphatidylglycerophosphate (didodecanoyl, n-C12:0)  (cytoplasm)
   Genes: ERR2221148.contigs.RAST.CDS.255

34. phosphatidylglycerol phosphate phosphatase (n-C14:0) (PGPP120), EC 3.1.3.27
   Water + Phosphatidylglycerophosphate (didodecanoyl, n-C12:0) -> Phosphatidylglycerol (didodecanoyl, n-C12:0) + hydrogenphosphate  (cytoplasm)
   Genes: ERR2221148.contigs.RAST.CDS.2660

35. glycerol-3-phosphate acyltransferase (C14:0) (G3PAT140), EC 2.3.1.15
   Glycerol 3-phosphate + Myristoyl-ACP (n-C14:0ACP) -> 1-tetradecanoyl-sn-glycerol 3-phosphate + acyl carrier protein  (cytoplasm)
   Genes: ERR2221148.contigs.RAST.CDS.1008 and ERR2221148.contigs.RAST.CDS.875

36. 1-tetradecanoyl-sn-glycerol 3-phosphate O-acyltransferase (n-C14:0) (AGPAT140), EC 2.3.1.51
   1-tetradecanoyl-sn-glycerol 3-phosphate + Myristoyl-ACP (n-C14:0ACP) -> acyl carrier protein + 1,2-ditetradecanoyl-sn-glycerol 3-phosphate  (cytoplasm)
   Genes: ERR2221148.contigs.RAST.CDS.1427

37. glycerol-3-phosphate acyltransferase (C14:1) (G3PAT141), EC 2.3.1.15
   Glycerol 3-phosphate + cis-tetradec-7-enoyl-[acyl-carrier protein] (n-C14:1) -> 1-tetradec-7-enoyl-sn-glycerol 3-phosphate + acyl carrier protein  (cytoplasm)
   Genes: ERR2221148.contigs.RAST.CDS.1008 and ERR2221148.contigs.RAST.CDS.875

38. 1-tetradec-7-enoyl-sn-glycerol 3-phosphate O-acyltransferase (n-C14:1) (AGPAT141), EC 2.3.1.51
   1-tetradec-7-enoyl-sn-glycerol 3-phosphate + cis-tetradec-7-enoyl-[acyl-carrier protein] (n-C14:1) -> acyl carrier protein + 1,2-ditetradec-7-enoyl-sn-glycerol 3-phosphate  (cytoplasm)
   Genes: ERR2221148.contigs.RAST.CDS.1427

39. CDP-diacylglycerol synthetase (n-C14:1) (DASYN141), EC 2.7.7.41
   CTP + proton + 1,2-ditetradec-7-enoyl-sn-glycerol 3-phosphate -> CDP-1,2-ditetradec-7-enoylglycerol + Diphosphate  (cytoplasm)
   Genes: ERR2221148.contigs.RAST.CDS.2090

40. Phosphatidylglycerol synthase (n-C14:1) (PGSA141), EC 2.7.8.5
   CDP-1,2-ditetradec-7-enoylglycerol + Glycerol 3-phosphate -> CMP + proton + Phosphatidylglycerophosphate (ditetradec-7-enoyl, n-C14:1)  (cytoplasm)
   Genes: ERR2221148.contigs.RAST.CDS.255

41. phosphatidylglycerol phosphate phosphatase (n-C14:1) (PGPP141), EC 3.1.3.27
   Water + Phosphatidylglycerophosphate (ditetradec-7-enoyl, n-C14:1) -> Phosphatidylglycerol (ditetradec-7-enoyl, n-C14:1) + hydrogenphosphate  (cytoplasm)
   Genes: ERR2221148.contigs.RAST.CDS.2660

42. glycerol-3-phosphate acyltransferase (C16:0) (G3PAT160), EC 2.3.1.15
   Glycerol 3-phosphate + Palmitoyl-ACP (n-C16:0ACP) -> 1-hexadecanoyl-sn-glycerol 3-phosphate + acyl carrier protein  (cytoplasm)
   Genes: ERR2221148.contigs.RAST.CDS.1008 and ERR2221148.contigs.RAST.CDS.875

43. palmitoyl-1-acylglycerol-3-phosphate O-acyltransferase (ACOAAGPAT160), EC 2.3.1.51
   1-hexadecanoyl-sn-glycerol 3-phosphate + Palmitoyl-CoA (n-C16:0CoA) -> Coenzyme A + 1,2-dihexadecanoyl-sn-glycerol 3-phosphate  (cytoplasm)
   Genes: ERR2221148.contigs.RAST.CDS.1427

44. CDP-diacylglycerol synthetase (n-C16:0) (DASYN160), EC 2.7.7.41
   CTP + proton + 1,2-dihexadecanoyl-sn-glycerol 3-phosphate -> CDP-1,2-dihexadecanoylglycerol + Diphosphate  (cytoplasm)
   Genes: ERR2221148.contigs.RAST.CDS.2090

45. Phosphatidylglycerol synthase (n-C16:0) (PGSA160), EC 2.7.8.5
   CDP-1,2-dihexadecanoylglycerol + Glycerol 3-phosphate -> CMP + proton + Phosphatidylglycerophosphate (dihexadecanoyl, n-C16:0)  (cytoplasm)
   Genes: ERR2221148.contigs.RAST.CDS.255

46. phosphatidylglycerol phosphate phosphatase (n-C16:0) (PGPP160), EC 3.1.3.27
   Water + Phosphatidylglycerophosphate (dihexadecanoyl, n-C16:0) -> Phosphatidylglycerol (dihexadecanoyl, n-C16:0) + hydrogenphosphate  (cytoplasm)
   Genes: ERR2221148.contigs.RAST.CDS.2660

47. 1-hexadecanoyl-sn-glycerol 3-phosphate O-acyltransferase (n-C16:0) (AGPAT160), EC 2.3.1.51
   1-hexadecanoyl-sn-glycerol 3-phosphate + Palmitoyl-ACP (n-C16:0ACP) -> acyl carrier protein + 1,2-dihexadecanoyl-sn-glycerol 3-phosphate  (cytoplasm)
   Genes: ERR2221148.contigs.RAST.CDS.1427

48. glycerol-3-phosphate acyltransferase (C16:1) (G3PAT161), EC 2.3.1.15
   Glycerol 3-phosphate + cis-hexadec-9-enoyl-[acyl-carrier protein] (n-C16:1) -> 1-hexadec-9-enoyl-sn-glycerol 3-phosphate + acyl carrier protein  (cytoplasm)
   Genes: ERR2221148.contigs.RAST.CDS.1008 and ERR2221148.contigs.RAST.CDS.875

49. 1-hexadec-7-enoyl-sn-glycerol 3-phosphate O-acyltransferase (n-C16:1) (AGPAT161), EC 2.3.1.51
   1-hexadec-9-enoyl-sn-glycerol 3-phosphate + cis-hexadec-9-enoyl-[acyl-carrier protein] (n-C16:1) -> acyl carrier protein + 1,2-dihexadec-9-enoyl-sn-glycerol 3-phosphate  (cytoplasm)
   Genes: ERR2221148.contigs.RAST.CDS.1427

50. CDP-diacylglycerol synthetase (n-C16:1) (DASYN161), EC 2.7.7.41
   CTP + proton + 1,2-dihexadec-9-enoyl-sn-glycerol 3-phosphate -> CDP-1,2-dihexadec-9-enoylglycerol + Diphosphate  (cytoplasm)
   Genes: ERR2221148.contigs.RAST.CDS.2090

51. Phosphatidylglycerol synthase (n-C16:1) (PGSA161), EC 2.7.8.5
   CDP-1,2-dihexadec-9-enoylglycerol + Glycerol 3-phosphate -> CMP + proton + Phosphatidylglycerophosphate (dihexadec-9-enoyl, n-C16:1)  (cytoplasm)
   Genes: ERR2221148.contigs.RAST.CDS.255

52. phosphatidylglycerol phosphate phosphatase (n-C16:1) (PGPP161), EC 3.1.3.27
   Water + Phosphatidylglycerophosphate (dihexadec-9-enoyl, n-C16:1) -> Phosphatidylglycerol (dihexadec-9-enoyl, n-C16:1) + hydrogenphosphate  (cytoplasm)
   Genes: ERR2221148.contigs.RAST.CDS.2660

53. glycerol-3-phosphate acyltransferase (C18:0) (G3PAT180), EC 2.3.1.15
   Glycerol 3-phosphate + Octadecanoyl-ACP (n-C18:0ACP) -> 1-octadecanoyl-sn-glycerol 3-phosphate + acyl carrier protein  (cytoplasm)
   Genes: ERR2221148.contigs.RAST.CDS.875 and ERR2221148.contigs.RAST.CDS.1008

54. stearoyl-1-acylglycerol-3-phosphate O-acyltransferase (ACOAAGPAT180), EC 2.3.1.51
   1-octadecanoyl-sn-glycerol 3-phosphate + Stearoyl-CoA (n-C18:0CoA) -> Coenzyme A + 1,2-dioctadecanoyl-sn-glycerol 3-phosphate  (cytoplasm)
   Genes: ERR2221148.contigs.RAST.CDS.1427

55. CDP-diacylglycerol synthetase (n-C18:0) (DASYN180), EC 2.7.7.41
   CTP + proton + 1,2-dioctadecanoyl-sn-glycerol 3-phosphate -> CDP-1,2-dioctadecanoylglycerol + Diphosphate  (cytoplasm)
   Genes: ERR2221148.contigs.RAST.CDS.2090

56. Phosphatidylglycerol synthase (n-C18:0) (PGSA180), EC 2.7.8.5
   CDP-1,2-dioctadecanoylglycerol + Glycerol 3-phosphate -> CMP + proton + Phosphatidylglycerophosphate (dioctadecanoyl, n-C18:0)  (cytoplasm)
   Genes: ERR2221148.contigs.RAST.CDS.255

57. phosphatidylglycerol phosphate phosphatase (n-C18:0) (PGPP180), EC 3.1.3.27
   Water + Phosphatidylglycerophosphate (dioctadecanoyl, n-C18:0) -> Phosphatidylglycerol (dioctadecanoyl, n-C18:0) + hydrogenphosphate  (cytoplasm)
   Genes: ERR2221148.contigs.RAST.CDS.2660

58. Phosphatidylserine syntase (n-C18:0) (PSSA180), EC 2.7.8.8
   CDP-1,2-dioctadecanoylglycerol + L-serine -> CMP + proton + phosphatidylserine (dioctadecanoyl, n-C18:0)  (cytoplasm)

59. Phosphatidylserine decarboxylase (n-C18:0) (PSD180), EC 4.1.1.65
   proton + phosphatidylserine (dioctadecanoyl, n-C18:0) -> Carbon dioxide + phosphatidylethanolamine (dioctadecanoyl, n-C18:0)  (cytoplasm)

60. 1-octadecanoyl-sn-glycerol 3-phosphate O-acyltransferase (n-C18:0) (AGPAT180), EC 2.3.1.51
   1-octadecanoyl-sn-glycerol 3-phosphate + Octadecanoyl-ACP (n-C18:0ACP) -> acyl carrier protein + 1,2-dioctadecanoyl-sn-glycerol 3-phosphate  (cytoplasm)
   Genes: ERR2221148.contigs.RAST.CDS.1427

61. glycerol-3-phosphate acyltransferase (C18:1) (G3PAT181), EC 2.3.1.15
   Glycerol 3-phosphate + cis-octadec-11-enoyl-[acyl-carrier protein] (n-C18:1) -> 1-octadec-11-enoyl-sn-glycerol 3-phosphate + acyl carrier protein  (cytoplasm)
   Genes: ERR2221148.contigs.RAST.CDS.1008 and ERR2221148.contigs.RAST.CDS.875

62. 1-octadec-7-enoyl-sn-glycerol 3-phosphate O-acyltransferase (n-C18:1) (AGPAT181), EC 2.3.1.51
   1-octadec-11-enoyl-sn-glycerol 3-phosphate + cis-octadec-11-enoyl-[acyl-carrier protein] (n-C18:1) -> acyl carrier protein + 1,2-dioctadec-11-enoyl-sn-glycerol 3-phosphate  (cytoplasm)
   Genes: ERR2221148.contigs.RAST.CDS.1427

63. CDP-diacylglycerol synthetase (n-C18:1) (DASYN181), EC 2.7.7.41
   CTP + proton + 1,2-dioctadec-11-enoyl-sn-glycerol 3-phosphate -> CDP-1,2-dioctadec-11-enoylglycerol + Diphosphate  (cytoplasm)
   Genes: ERR2221148.contigs.RAST.CDS.2090

64. Phosphatidylglycerol synthase (n-C18:1) (PGSA181), EC 2.7.8.5
   CDP-1,2-dioctadec-11-enoylglycerol + Glycerol 3-phosphate -> CMP + proton + Phosphatidylglycerophosphate (dioctadec-11-enoyl, n-C18:1)  (cytoplasm)
   Genes: ERR2221148.contigs.RAST.CDS.255

65. phosphatidylglycerol phosphate phosphatase (n-C18:1) (PGPP181), EC 3.1.3.27
   Water + Phosphatidylglycerophosphate (dioctadec-11-enoyl, n-C18:1) -> Phosphatidylglycerol (dioctadec-11-enoyl, n-C18:1) + hydrogenphosphate  (cytoplasm)
   Genes: ERR2221148.contigs.RAST.CDS.2660

66. anteisopentadecanoyl-glycerol-3-phosphate O-acyltransferase (G3PATAI15), EC 2.3.1.15
   fa4coa,Anteiso-C15:0 CoA Anteisopentadecanoyl-CoA + Glycerol 3-phosphate + proton -> 1-anteisopentadecanoyl-sn-glycerol 3-phosphate (12-methyl-tetradecanoyl, anteiso-C15) + Coenzyme A  (cytoplasm)
   Genes: ERR2221148.contigs.RAST.CDS.875 and ERR2221148.contigs.RAST.CDS.1008

67. anteisopentadecanoyl-1-acylglycerol-3-phosphate O-acyltransferase (ACOAAGPATAI15), EC 2.3.1.51
   1-anteisopentadecanoyl-sn-glycerol 3-phosphate (12-methyl-tetradecanoyl, anteiso-C15) + fa4coa,Anteiso-C15:0 CoA Anteisopentadecanoyl-CoA -> Coenzyme A + proton + 1,2-dianteisopentadecanoyl-sn-glycerol 3-phosphate (12-methyl-tetradecanoyl, anteiso-C15)  (cytoplasm)
   Genes: ERR2221148.contigs.RAST.CDS.1427

68. anteisopentadecanoyl-phosphatidate cytidylyltransferase (DASYNAI15), EC 2.7.7.41
   CTP + proton + 1,2-dianteisopentadecanoyl-sn-glycerol 3-phosphate (12-methyl-tetradecanoyl, anteiso-C15) -> CDP-1,2-dianteisopentadecanoylglycerol (12-methyl-tetradecanoyl, anteiso-C15) + Diphosphate  (cytoplasm)
   Genes: ERR2221148.contigs.RAST.CDS.2090

69. anteisopentadecanoyl-CDPdiacylglycerolsn-glycerol-3-phosphate 3-phosphatidyltransferase (PGSAAI15), EC 2.7.8.5
   CDP-1,2-dianteisopentadecanoylglycerol (12-methyl-tetradecanoyl, anteiso-C15) + Glycerol 3-phosphate -> CMP + proton + Phosphatidylglycerophosphate (12-methyl-tetradecanoyl, anteiso-C15)  (cytoplasm)
   Genes: ERR2221148.contigs.RAST.CDS.255

70. anteisopentadecanoyl-Phosphatidylglycerophosphate phosphohydrolase (PGPPAI15), EC 3.1.3.27
   Water + Phosphatidylglycerophosphate (12-methyl-tetradecanoyl, anteiso-C15) -> Phosphatidylglycerol (12-methyl-tetradecanoyl, anteiso-C15) + hydrogenphosphate  (cytoplasm)
   Genes: ERR2221148.contigs.RAST.CDS.2660

71. anteisoheptadecanoyl-glycerol-3-phosphate O-acyltransferase (G3PATAI17), EC 2.3.1.15
   fa12coa,Anteiso-C17:0 CoA Anteisoheptadecanoyl-CoA + Glycerol 3-phosphate -> 1-anteisoheptadecanoyl-sn-glycerol 3-phosphate (14-methyl-hexadecanoyl, anteiso-C17) + Coenzyme A  (cytoplasm)
   Genes: ERR2221148.contigs.RAST.CDS.1008 and ERR2221148.contigs.RAST.CDS.875

72. anteisoheptadecanoyl-1-acylglycerol-3-phosphate O-acyltransferase (ACOAAGPATAI17), EC 2.3.1.51
   1-anteisoheptadecanoyl-sn-glycerol 3-phosphate (14-methyl-hexadecanoyl, anteiso-C17) + fa12coa,Anteiso-C17:0 CoA Anteisoheptadecanoyl-CoA -> Coenzyme A + 1,2-dianteisoheptadecanoyl-sn-glycerol 3-phosphate (14-methyl-hexadecanoyl, anteiso-C17)  (cytoplasm)
   Genes: ERR2221148.contigs.RAST.CDS.1427

73. anteisoheptadecanoyl-phosphatidate cytidylyltransferase (DASYNAI17), EC 2.7.7.41
   CTP + proton + 1,2-dianteisoheptadecanoyl-sn-glycerol 3-phosphate (14-methyl-hexadecanoyl, anteiso-C17) -> CDP-1,2-dianteisoheptadecanoylglycerol (14-methyl-hexadecanoyl, anteiso-C17) + Diphosphate  (cytoplasm)
   Genes: ERR2221148.contigs.RAST.CDS.2090

74. anteisoheptadecanoyl-CDPdiacylglycerolsn-glycerol-3-phosphate 3-phosphatidyltransferase (PGSAAI17), EC 2.7.8.5
   CDP-1,2-dianteisoheptadecanoylglycerol (14-methyl-hexadecanoyl, anteiso-C17) + Glycerol 3-phosphate -> CMP + proton + Phosphatidylglycerophosphate (14-methyl-hexadecanoyl, anteiso-C17)  (cytoplasm)
   Genes: ERR2221148.contigs.RAST.CDS.255

75. anteisoheptadecanoyl-Phosphatidylglycerophosphate phosphohydrolase (PGPPAI17), EC 3.1.3.27
   Water + Phosphatidylglycerophosphate (14-methyl-hexadecanoyl, anteiso-C17) -> Phosphatidylglycerol (14-methyl-hexadecanoyl, anteiso-C17) + hydrogenphosphate  (cytoplasm)
   Genes: ERR2221148.contigs.RAST.CDS.2660

76. anteisoheptadecanoyl-CDPdiacylglycerol-serine O-phosphatidyltransferase (PSSAAI17), EC 2.7.8.8
   CDP-1,2-dianteisoheptadecanoylglycerol (14-methyl-hexadecanoyl, anteiso-C17) + L-serine -> CMP + proton + Phosphatidylserine (14-methyl-hexadecanoyl, anteiso-C17)  (cytoplasm)

77. anteisoheptadecanoyl-phosphatidylserine decarboxylase (PSDAI17), EC 4.1.1.65
   proton + Phosphatidylserine (14-methyl-hexadecanoyl, anteiso-C17) -> Carbon dioxide + Phosphatidylethanolamine (14-methyl-hexadecanoyl, anteiso-C17)  (cytoplasm)

78. isotetradecanoyl-glycerol-3-phosphate O-acyltransferase (G3PATI14), EC 2.3.1.15
   Glycerol 3-phosphate + proton + fa1coa,Iso-C14:0 CoA Isotetradecanoyl-CoA -> 1-isotetradecanoyl-sn-glycerol 3-phosphate (12-methyl-tridecanoyl, iso-C14) + Coenzyme A  (cytoplasm)
   Genes: ERR2221148.contigs.RAST.CDS.1008 and ERR2221148.contigs.RAST.CDS.875

79. isotetradecanoyl-1-acylglycerol-3-phosphate O-acyltransferase (ACOAAGPATI14), EC 2.3.1.51
   1-isotetradecanoyl-sn-glycerol 3-phosphate (12-methyl-tridecanoyl, iso-C14) + fa1coa,Iso-C14:0 CoA Isotetradecanoyl-CoA -> Coenzyme A + proton + 1,2-diisotetradecanoyl-sn-glycerol 3-phosphate (12-methyl-tridecanoyl, iso-C14)  (cytoplasm)
   Genes: ERR2221148.contigs.RAST.CDS.1427

80. isotetradecanoyl-phosphatidate cytidylyltransferase (DASYNI14), EC 2.7.7.41
   CTP + proton + 1,2-diisotetradecanoyl-sn-glycerol 3-phosphate (12-methyl-tridecanoyl, iso-C14) -> CDP-1,2-diisotetradecanoylglycerol (12-methyl-tridecanoyl, iso-C14) + Diphosphate  (cytoplasm)
   Genes: ERR2221148.contigs.RAST.CDS.2090

81. isotetradecanoyl-CDPdiacylglycerolsn-glycerol-3-phosphate 3-phosphatidyltransferase (PGSAI14), EC 2.7.8.5
   CDP-1,2-diisotetradecanoylglycerol (12-methyl-tridecanoyl, iso-C14) + Glycerol 3-phosphate -> CMP + proton + Phosphatidylglycerophosphate (12-methyltridecanoyl, iso-C14)  (cytoplasm)
   Genes: ERR2221148.contigs.RAST.CDS.255

82. isotetradecanoyl-Phosphatidylglycerophosphate phosphohydrolase (PGPPI14), EC 3.1.3.27
   Water + Phosphatidylglycerophosphate (12-methyltridecanoyl, iso-C14) -> Phosphatidylglycerol (12-methyltridecanoyl, iso-C14) + hydrogenphosphate  (cytoplasm)
   Genes: ERR2221148.contigs.RAST.CDS.2660

83. isopentadecanoyl-glycerol-3-phosphate O-acyltransferase (G3PATI15), EC 2.3.1.15
   Glycerol 3-phosphate + proton + fa3coa,Iso-C15:0 CoA Isopentadecanoyl-CoA -> 1-isopentadecanoyl-sn-glycerol 3-phosphate (13-methyl-tetradecanoyl, iso-C15) + Coenzyme A  (cytoplasm)
   Genes: ERR2221148.contigs.RAST.CDS.875 and ERR2221148.contigs.RAST.CDS.1008

84. isopentadecanoyl-1-acylglycerol-3-phosphate O-acyltransferase (ACOAAGPATI15), EC 2.3.1.51
   1-isopentadecanoyl-sn-glycerol 3-phosphate (13-methyl-tetradecanoyl, iso-C15) + fa3coa,Iso-C15:0 CoA Isopentadecanoyl-CoA -> Coenzyme A + proton + 1,2-diisopentadecanoyl-sn-glycerol 3-phosphate (13-methyl-tetradecanoyl, iso-C15)  (cytoplasm)
   Genes: ERR2221148.contigs.RAST.CDS.1427

85. isopentadecanoyl-phosphatidate cytidylyltransferase (DASYNI15), EC 2.7.7.41
   CTP + proton + 1,2-diisopentadecanoyl-sn-glycerol 3-phosphate (13-methyl-tetradecanoyl, iso-C15) -> CDP-1,2-diisopentadecanoylglycerol (13-methyl-tetradecanoyl, iso-C15) + Diphosphate  (cytoplasm)
   Genes: ERR2221148.contigs.RAST.CDS.2090

86. isopentadecanoyl-CDPdiacylglycerolsn-glycerol-3-phosphate 3-phosphatidyltransferase (PGSAI15), EC 2.7.8.5
   CDP-1,2-diisopentadecanoylglycerol (13-methyl-tetradecanoyl, iso-C15) + Glycerol 3-phosphate -> CMP + proton + Phosphatidylglycerophosphate (13-methyltetradecanoyl, iso-C15)  (cytoplasm)
   Genes: ERR2221148.contigs.RAST.CDS.255

87. isopentadecanoyl-Phosphatidylglycerophosphate phosphohydrolase (PGPPI15), EC 3.1.3.27
   Water + Phosphatidylglycerophosphate (13-methyltetradecanoyl, iso-C15) -> Phosphatidylglycerol (13-methyltetradecanoyl, iso-C15) + hydrogenphosphate  (cytoplasm)
   Genes: ERR2221148.contigs.RAST.CDS.2660

88. isohexadecanoyl-glycerol-3-phosphate O-acyltransferase (G3PATI16), EC 2.3.1.15
   Glycerol 3-phosphate + proton + fa6coa,Iso-C16:0 CoA Isohexadecanoyl-CoA -> 1-isohexadecanoyl-sn-glycerol 3-phosphate (14-methyl-pentadecanoyl, iso-C16) + Coenzyme A  (cytoplasm)
   Genes: ERR2221148.contigs.RAST.CDS.875 and ERR2221148.contigs.RAST.CDS.1008

89. isohexadecanoyl-1-acylglycerol-3-phosphate O-acyltransferase (ACOAAGPATI16), EC 2.3.1.51
   1-isohexadecanoyl-sn-glycerol 3-phosphate (14-methyl-pentadecanoyl, iso-C16) + fa6coa,Iso-C16:0 CoA Isohexadecanoyl-CoA -> Coenzyme A + proton + 1,2-diisohexadecanoyl-sn-glycerol 3-phosphate (14-methyl-pentadecanoyl, iso-C16)  (cytoplasm)
   Genes: ERR2221148.contigs.RAST.CDS.1427

90. isohexadecanoyl-phosphatidate cytidylyltransferase (DASYNI16), EC 2.7.7.41
   CTP + proton + 1,2-diisohexadecanoyl-sn-glycerol 3-phosphate (14-methyl-pentadecanoyl, iso-C16) -> CDP-1,2-diisohexadecanoylglycerol (14-methyl-pentadecanoyl, iso-C16) + Diphosphate  (cytoplasm)
   Genes: ERR2221148.contigs.RAST.CDS.2090

91. isohexadecanoyl-CDPdiacylglycerolsn-glycerol-3-phosphate 3-phosphatidyltransferase (PGSAI16), EC 2.7.8.5
   CDP-1,2-diisohexadecanoylglycerol (14-methyl-pentadecanoyl, iso-C16) + Glycerol 3-phosphate -> CMP + proton + Phosphatidylglycerophosphate (14-methylpentadecanoyl, iso-C16)  (cytoplasm)
   Genes: ERR2221148.contigs.RAST.CDS.255

92. isohexadecanoyl-Phosphatidylglycerophosphate phosphohydrolase (PGPPI16), EC 3.1.3.27
   Water + Phosphatidylglycerophosphate (14-methylpentadecanoyl, iso-C16) -> Phosphatidylglycerol (14-methylpentadecanoyl, iso-C16) + hydrogenphosphate  (cytoplasm)
   Genes: ERR2221148.contigs.RAST.CDS.2660

93. isoheptadecanoyl-glycerol-3-phosphate O-acyltransferase (G3PATI17), EC 2.3.1.15
   Glycerol 3-phosphate + fa11coa, Iso-C17:0 CoA Isoheptadecanoyl-CoA -> 1-isoheptadecanoyl-sn-glycerol 3-phosphate (15-methyl-hexadecanoyl, iso-C17) + Coenzyme A  (cytoplasm)
   Genes: ERR2221148.contigs.RAST.CDS.875 and ERR2221148.contigs.RAST.CDS.1008

94. isoheptadecanoyl-1-acylglycerol-3-phosphate O-acyltransferase (ACOAAGPATI17), EC 2.3.1.51
   1-isoheptadecanoyl-sn-glycerol 3-phosphate (15-methyl-hexadecanoyl, iso-C17) + fa11coa, Iso-C17:0 CoA Isoheptadecanoyl-CoA -> Coenzyme A + 1,2-diisoheptadecanoyl-sn-glycerol 3-phosphate (15-methyl-hexadecanoyl, iso-C17)  (cytoplasm)
   Genes: ERR2221148.contigs.RAST.CDS.1427

95. isoheptadecanoyl-phosphatidate cytidylyltransferase (DASYNI17), EC 2.7.7.41
   CTP + proton + 1,2-diisoheptadecanoyl-sn-glycerol 3-phosphate (15-methyl-hexadecanoyl, iso-C17) -> CDP-1,2-diisoheptadecanoylglycerol (15-methyl-hexadecanoyl, iso-C17) + Diphosphate  (cytoplasm)
   Genes: ERR2221148.contigs.RAST.CDS.2090

96. isoheptadecanoyl-CDPdiacylglycerolsn-glycerol-3-phosphate 3-phosphatidyltransferase (PGSAI17), EC 2.7.8.5
   CDP-1,2-diisoheptadecanoylglycerol (15-methyl-hexadecanoyl, iso-C17) + Glycerol 3-phosphate -> CMP + proton + Phosphatidylglycerophosphate (15-methyl-hexadecanoyl, iso-C17)  (cytoplasm)
   Genes: ERR2221148.contigs.RAST.CDS.255

97. isoheptadecanoyl-Phosphatidylglycerophosphate phosphohydrolase (PGPPI17), EC 3.1.3.27
   Water + Phosphatidylglycerophosphate (15-methyl-hexadecanoyl, iso-C17) -> Phosphatidylglycerol (15-methyl-hexadecanoyl, iso-C17) + hydrogenphosphate  (cytoplasm)
   Genes: ERR2221148.contigs.RAST.CDS.2660

98. isoheptadecanoyl-CDPdiacylglycerol-serine O-phosphatidyltransferase (PSSAI17), EC 2.7.8.8
   CDP-1,2-diisoheptadecanoylglycerol (15-methyl-hexadecanoyl, iso-C17) + L-serine -> CMP + proton + Phosphatidylserine (15-methyl-hexadecanoyl, iso-C17)  (cytoplasm)

99. isoheptadecanoyl-phosphatidylserine decarboxylase (PSDI17), EC 4.1.1.65
   proton + Phosphatidylserine (15-methyl-hexadecanoyl, iso-C17) -> Carbon dioxide + Phosphatidylethanolamine (15-methyl-hexadecanoyl, iso-C17)  (cytoplasm)

100. glycerol-3-phosphate cytidylyltransferase (G3PCT), EC 2.7.7.39
   CTP + Glycerol 3-phosphate + proton -> CDPglycerol + Diphosphate  (cytoplasm)

101. glycerol-3-phosphate dehydrogenase (NADP) (G3PD2), EC 1.1.1.94
   Glycerol 3-phosphate + Nicotinamide adenine dinucleotide phosphate -> Dihydroxyacetone phosphate + proton + Nicotinamide adenine dinucleotide phosphate - reduced  (cytoplasm)
   Genes: ERR2221148.contigs.RAST.CDS.1009

102. apolipoprotein N acyl transferase (APAT), EC 2.3.1.-
   Acetyl-CoA + Water + 2,3,4,5-Tetrahydrodipicolinate <-> N Acetyl L 2 amino 6 oxopimelate + Coenzyme A  (cytoplasm)
   Genes: ERR2221148.contigs.RAST.CDS.1378

Genes: ERR2221148.contigs.RAST.CDS.750, ERR2221148.contigs.RAST.CDS.1427, ERR2221148.contigs.RAST.CDS.1378, ERR2221148.contigs.RAST.CDS.1272, ERR2221148.contigs.RAST.CDS.2485, ERR2221148.contigs.RAST.CDS.2090, ERR2221148.contigs.RAST.CDS.1184, ERR2221148.contigs.RAST.CDS.1185, ERR2221148.contigs.RAST.CDS.875, ERR2221148.contigs.RAST.CDS.1008, ERR2221148.contigs.RAST.CDS.1009, ERR2221148.contigs.RAST.CDS.953, ERR2221148.contigs.RAST.CDS.551, ERR2221148.contigs.RAST.CDS.2660, ERR2221148.contigs.RAST.CDS.255